One subsystem of 2754694.3 (emmamglass/ProbioticsAndWomensHealth), a genome-scale metabolic model of Chryseobacterium manosquense: 22 reactions and 39 genes.
The model file names no subsystems; reactions are grouped by the subsystem or pathway that their identifiers have in BiGG, VMH, KEGG or MetaCyc, so a group may be only a fragment of its pathway.
Gene identifiers with a prefix, such as cio:CEQ15_02820, appear to be sequence matches in KEGG and can belong to other species.

- Acetyl-CoA + L-Serine <=> O-Acetyl-L-serine + CoA in the cytosol. Serine Acetyltransferase (EC 2.3.1.30), encoded by cio:CEQ15_02820 or mpl:Mpal_1220 or ctak:4412677_00195 or lic:LIC_12184 or chry:CEY12_16045.
- H2S + O-Acetyl-L-serine => Acetate + L-Cysteine in the cytosol. Cysteine Synthase (EC 2.5.1.47, 2.5.1.65), encoded by ctak:4412677_00194 or pfla:Pflav_073950.
- Mercaptopyruvate + L-Glutamate <=> 2-Oxoglutarate + L-Cysteine in the cytosol. CGT (EC 2.6.1.1, 2.6.1.3), encoded by ctak:4412677_00511 or fba:FIC_01345 or fba:FIC_02175.
- L-Cysteate + 2-Oxoglutarate <=> 3-Sulfopyruvate + L-Glutamate in the cytosol. L-Cysteate:2-oxoglutarate aminotransferase (EC 2.6.1.1), encoded by ctak:4412677_00511 or fba:FIC_01345 or fba:FIC_02175.
- 3-Sulfinoalanine + 2-Oxoglutarate <=> 3-Sulfinopyruvate + L-Glutamate in the cytosol. 3-Sulfino-L-Alanine:2-Oxoglutarate Aminotransferase (EC 2.6.1.1), encoded by ctak:4412677_00511 or fba:FIC_01345 or fba:FIC_02175.
- 4-methylthio 2-oxobutyrate + L-Glutamate <=> 2-Oxoglutarate + L-Methionine in the cytosol. 2-keto-4-methylthiobutyrate transamination (EC 2.6.1.5, 2.6.1.57), encoded by mdv:C5Q96_00430.
- H2O + ATP + L-Methionine => Phosphate + PPi + S-Adenosyl-L-methionine + H+ in the cytosol. Methionine Adenosyltransferase (EC 2.5.1.6), encoded by fba:FIC_00170.
- DNA cytosine + S-Adenosyl-L-methionine <=> DNA 5-methylcytosine + S-Adenosyl-homocysteine + H+ in the cytosol. DNA (cytosine-5-)-methyltransferase (EC 2.1.1.37), encoded by bbau:AEM51_11390 or dsw:QR90_05065 or amij:EQM06_00700 or fbr:FBFL15_2963 or flm:MY04_0657 or elt:FGE20_00040 or aarg:Aargi30884_20100 or asl:Aeqsu_2307 or hhp:HPSH112_02210 or azi:AzCIB_0130 or hpm:HPSJM_00295 or can:Cyan10605_2107 or pseu:Pse7367_3728 or oci:FEZ18_11450.
- H2O + S-Adenosyl-homocysteine <=> Homocysteine + Adenosine in the cytosol. ADENOSYLHOMOCYSTEINASE-RXN (EC 3.3.1.1), encoded by chrz:CO230_03625.
- Homocysteine + 5-Methyltetrahydrofolate <=> L-Methionine + Tetrahydrofolate in the cytosol. 5-Methyltetrahydrofolate:L-homocysteine S-methyltransferase (EC 2.1.1.13), encoded by daa:AKL17_2636 or fba:FIC_02051 or ctak:4412677_01960.
- H2O + L-Methionine => MTTL + NH3 + 2-Oxobutyrate in the cytosol. L-Methionine methanethiol-lyase (deaminating) (EC 4.4.1.11), encoded by ctak:4412677_00856.
- H2O + L-Methionine + trdox <=> L-Methionine S-oxide + trdrd in the cytosol. L-methionine:oxidized-thioredoxin S-oxidoreductase (EC 1.8.4.13, 1.8.4.14), encoded by chrz:CO230_04865.
- H2O + S-Adenosyl-homocysteine <=> S-Ribosylhomocysteine + Adenine in the cytosol. S-Adenosyl-L-homocysteine homocysteinylribohydrolase (EC 3.2.2.9), encoded by cbat:M666_14645.
- methylthioribose-1-phosphate + Adenine => 5-Methylthioadenosine + Phosphate in the cytosol. S-Methyl-5'-Thioadenosine:Phosphate S-Methyl-5-Thio-Alpha-D-Ribosyl-Transferase (EC 2.4.2.28), encoded by thef:E1B22_09150.
- H2O + 5-Methylthioadenosine <=> 5-Methylthio-D-ribose + Adenine in the cytosol. 5'-methylthioadenosine nucleosidase (EC 3.2.2.16, 3.2.2.9), encoded by cbat:M666_14645.
- (2R)-3-Sulfolactate + NAD <=> NADH + H+ + 3-Sulfopyruvate in the cytosol. (R)-2-hydroxyacid:NAD+ oxidoreductase (EC 1.1.1.272, 1.1.1.337), encoded by chrz:CO230_09340.
- H2O + L-Cysteine => H2S + NH3 + Pyruvate + H+ in the cytosol. L-Cysteine Hydrogen-Sulfide-Lyase (Deaminating; Pyruvate-Forming) (EC 4.1.99.1, 4.4.1.1, 4.4.1.28), encoded by tta:Theth_1508 or csha:EG350_14815.
- L-Cystine + H2O <=> Thiocysteine + NH3 + Pyruvate in the cytosol. L-Cystine L-Cysteine-Lyase (Deaminating) (EC 4.4.1.1, 4.4.1.8), encoded by tta:Theth_1508 or csha:EG350_14815.
- Succinyl-CoA + L-Homoserine => O-Succinyl-L-homoserine + CoA in the cytosol. Homoserine O-Succinyltransferase (EC 2.3.1.46), encoded by ctak:4412677_01957.
- Acetyl-CoA + L-Homoserine => O-Acetyl-L-homoserine + CoA in the cytosol. Acetyl-CoA:L-homoserine O-acetyltransferase (EC 2.3.1.31), encoded by ctak:4412677_01957.
- (2R)-2-azaniumyl-4-{[(2R)-2-azaniumyl-2-carboxylatoethyl]sulfanyl}butanoate + H2O => NH3 + Pyruvate + Homocysteine in the cytosol. Beta-cystathionase (EC 4.4.1.8), encoded by tta:Theth_1508.
- L-Serine <=> Dehydroalanine + H2O in the cytosol. L-Serine hydro-lyase (deaminating) (EC 4.3.1.17), encoded by fba:FIC_01471.

Subsystem: Cysteine and methionine metabolism